Pathway: Peptidoglycan biosynthesis - Hydrogenobaculum sp. Y04AAS1
KEGG pathway hya00550
Organism: Hydrogenobaculum sp. Y04AAS1 (Prokaryotes > Bacteria > Aquificota > Hydrogenobaculum)
Genes are placed on KEGG's reference pathway by orthology. The organism may not use every step.
Class: Metabolism > Glycan biosynthesis and metabolism

Reactions:
UDP-N-acetyl-alpha-D-glucosamine => UDP-N-acetyl-3-(1-carboxyvinyl)-D-glucosamine. Phosphoenolpyruvate + UDP-N-acetyl-alpha-D-glucosamine <=> UDP-N-acetyl-3-(1-carboxyvinyl)-D-glucosamine + Orthophosphate (R00660, EC 2.5.1.7). Catalysed by UDP-N-acetylglucosamine 1-carboxyvinyltransferase: HY04AAS1_1629.
UDP-N-acetyl-3-(1-carboxyvinyl)-D-glucosamine => UDP-N-acetylmuramate. UDP-N-acetylmuramate + NAD+ <=> UDP-N-acetyl-3-(1-carboxyvinyl)-D-glucosamine + NADH + H+ (R03191, EC 1.3.1.98). Catalysed by UDP-N-acetylmuramate dehydrogenase: HY04AAS1_0138.
UDP-N-acetylmuramate => UDP-N-acetylmuramoyl-L-alanine. ATP + UDP-N-acetylmuramate + L-Alanine <=> ADP + Orthophosphate + UDP-N-acetylmuramoyl-L-alanine (R03193, EC 6.3.2.8). Catalysed by UDP-N-acetylmuramate--alanine ligase: HY04AAS1_0587.
UDP-N-acetylmuramoyl-L-alanine => UDP-N-acetylmuramoyl-L-alanyl-D-glutamate. ATP + UDP-N-acetylmuramoyl-L-alanine + D-Glutamate <=> ADP + Orthophosphate + UDP-N-acetylmuramoyl-L-alanyl-D-glutamate (R02783, EC 6.3.2.9). Catalysed by UDP-N-acetylmuramoylalanine--D-glutamate ligase: HY04AAS1_1516.
UDP-N-acetylmuramoyl-L-alanyl-gamma-D-glutamyl-L-lysine + D-Alanyl-D-alanine => UDPMurNAc(oyl-L-Ala-D-gamma-Glu-L-Lys-D-Ala-D-Ala). ATP + UDP-N-acetylmuramoyl-L-alanyl-gamma-D-glutamyl-L-lysine + D-Alanyl-D-alanine <=> ADP + Orthophosphate + UDPMurNAc(oyl-L-Ala-D-gamma-Glu-L-Lys-D-Ala-D-Ala) (R04573, EC 6.3.2.10). Catalysed by UDP-N-acetylmuramoyl-tripeptide--D-alanyl-D-alanine ligase: HY04AAS1_1362.
UDPMurNAc(oyl-L-Ala-D-gamma-Glu-L-Lys-D-Ala-D-Ala) + di-trans,poly-cis-Undecaprenyl phosphate => MurAc(oyl-L-Ala-D-gamma-Glu-L-Lys-D-Ala-D-Ala)-diphospho-undecaprenol. UDPMurNAc(oyl-L-Ala-D-gamma-Glu-L-Lys-D-Ala-D-Ala) + di-trans,poly-cis-Undecaprenyl phosphate <=> UMP + MurAc(oyl-L-Ala-D-gamma-Glu-L-Lys-D-Ala-D-Ala)-diphospho-undecaprenol (R05629, EC 2.7.8.13). Catalysed by phospho-N-acetylmuramoyl-pentapeptide-transferase: HY04AAS1_1185.
MurAc(oyl-L-Ala-D-gamma-Glu-L-Lys-D-Ala-D-Ala)-diphospho-undecaprenol => Undecaprenyl-diphospho-N-acetylmuramoyl-(N-acetylglucosamine)-L-alanyl-gamma-D-glutamyl-L-lysyl-D-alanyl-D-alanine. MurAc(oyl-L-Ala-D-gamma-Glu-L-Lys-D-Ala-D-Ala)-diphospho-undecaprenol + UDP-N-acetyl-alpha-D-glucosamine <=> Undecaprenyl-diphospho-N-acetylmuramoyl-(N-acetylglucosamine)-L-alanyl-gamma-D-glutamyl-L-lysyl-D-alanyl-D-alanine + UDP (R05662, EC 2.4.1.227). Catalysed by UDP-N-acetylglucosamine--N-acetylmuramyl-(pentapeptide) pyrophosphoryl-undecaprenol N-acetylglucosamine transferase: HY04AAS1_0213.
UDP-N-acetylmuramoyl-L-alanyl-D-glutamate => UDP-N-acetylmuramoyl-L-alanyl-gamma-D-glutamyl-meso-2,6-diaminopimelate. ATP + UDP-N-acetylmuramoyl-L-alanyl-D-glutamate + meso-2,6-Diaminoheptanedioate <=> ADP + Orthophosphate + UDP-N-acetylmuramoyl-L-alanyl-gamma-D-glutamyl-meso-2,6-diaminopimelate (R02788, EC 6.3.2.13). Catalysed by UDP-N-acetylmuramoyl-L-alanyl-D-glutamate--2,6-diaminopimelate ligase: HY04AAS1_1481.
UDP-N-acetylmuramoyl-L-alanyl-gamma-D-glutamyl-meso-2,6-diaminopimelate + D-Alanyl-D-alanine => UDP-N-acetylmuramoyl-L-alanyl-D-glutamyl-6-carboxy-L-lysyl-D-alanyl-D-alanine. ATP + UDP-N-acetylmuramoyl-L-alanyl-gamma-D-glutamyl-meso-2,6-diaminopimelate + D-Alanyl-D-alanine <=> ADP + Orthophosphate + UDP-N-acetylmuramoyl-L-alanyl-D-glutamyl-6-carboxy-L-lysyl-D-alanyl-D-alanine (R04617, EC 6.3.2.10). Catalysed by UDP-N-acetylmuramoyl-tripeptide--D-alanyl-D-alanine ligase: HY04AAS1_1362.
UDP-N-acetylmuramoyl-L-alanyl-D-glutamyl-6-carboxy-L-lysyl-D-alanyl-D-alanine + di-trans,poly-cis-Undecaprenyl phosphate => Undecaprenyl-diphospho-N-acetylmuramoyl-L-alanyl-D-glutamyl-meso-2,6-diaminopimeloyl-D-alanyl-D-alanine. UDP-N-acetylmuramoyl-L-alanyl-D-glutamyl-6-carboxy-L-lysyl-D-alanyl-D-alanine + di-trans,poly-cis-Undecaprenyl phosphate <=> UMP + Undecaprenyl-diphospho-N-acetylmuramoyl-L-alanyl-D-glutamyl-meso-2,6-diaminopimeloyl-D-alanyl-D-alanine (R05630, EC 2.7.8.13). Catalysed by phospho-N-acetylmuramoyl-pentapeptide-transferase: HY04AAS1_1185.
Undecaprenyl-diphospho-N-acetylmuramoyl-L-alanyl-D-glutamyl-meso-2,6-diaminopimeloyl-D-alanyl-D-alanine => Undecaprenyl-diphospho-N-acetylmuramoyl-(N-acetylglucosamine)-L-alanyl-D-glutamyl-meso-2,6-diaminopimeloyl-D-alanyl-D-alanine. Undecaprenyl-diphospho-N-acetylmuramoyl-L-alanyl-D-glutamyl-meso-2,6-diaminopimeloyl-D-alanyl-D-alanine + UDP-N-acetyl-alpha-D-glucosamine <=> Undecaprenyl-diphospho-N-acetylmuramoyl-(N-acetylglucosamine)-L-alanyl-D-glutamyl-meso-2,6-diaminopimeloyl-D-alanyl-D-alanine + UDP (R05032, EC 2.4.1.227). Catalysed by UDP-N-acetylglucosamine--N-acetylmuramyl-(pentapeptide) pyrophosphoryl-undecaprenol N-acetylglucosamine transferase: HY04AAS1_0213.
UDP-N-acetyl-3-(1-carboxyvinyl)-D-glucosamine => UDP-N-acetylmuramate. UDP-N-acetylmuramate + NADP+ <=> UDP-N-acetyl-3-(1-carboxyvinyl)-D-glucosamine + NADPH + H+ (R03192, EC 1.3.1.98). Catalysed by UDP-N-acetylmuramate dehydrogenase: HY04AAS1_0138.
D-Alanine <=> D-Alanyl-D-alanine. ATP + 2 D-Alanine <=> ADP + Orthophosphate + D-Alanyl-D-alanine (R01150, EC 6.3.2.4). Catalysed by D-alanine-D-alanine ligase: HY04AAS1_0137.
trans,trans-Farnesyl diphosphate => di-trans,poly-cis-Undecaprenyl diphosphate. trans,trans-Farnesyl diphosphate + 8 Isopentenyl diphosphate <=> di-trans,poly-cis-Undecaprenyl diphosphate + 8 Diphosphate (R06447, EC 2.5.1.31). Catalysed by undecaprenyl diphosphate synthase: HY04AAS1_1252.
di-trans,poly-cis-Undecaprenyl diphosphate => di-trans,poly-cis-Undecaprenyl phosphate. di-trans,poly-cis-Undecaprenyl diphosphate + H2O <=> di-trans,poly-cis-Undecaprenyl phosphate + Orthophosphate (R05627, EC 3.6.1.27). Catalysed by undecaprenyl-diphosphatase: HY04AAS1_0395.

Other genes on the map:
HY04AAS1_0444: penicillin-binding protein, 1A family [K05366; EC 2.4.99.28, 3.4.16.4]
HY04AAS1_0212: cell cycle protein [K03588; EC 2.4.99.28]
HY04AAS1_1106: cell cycle protein [K05837; EC 2.4.99.28]
HY04AAS1_0378: penicillin-binding protein 2 [K05515; EC 3.4.16.4]
HY04AAS1_0853: Peptidoglycan glycosyltransferase [K03587; EC 3.4.16.4]
HY04AAS1_1111: peptidase S11 D-alanyl-D-alanine carboxypeptidase 1 [K07258; EC 3.4.16.4]
